LRR FLII-interacting protein 1 (LRRFIP1) activates type I IFN production

Organism: Canis familiaris
Source: Reactome R-CFA-3134973

Inferred computationally, by protein orthology, from the curated human pathway; names of forms and residue numbers follow that pathway's proteins.

PMID: 9671805, 20453844

Part of: Cytosolic sensors of pathogen-associated DNA

Steps in order:

Step 1: Beta-catenin migrates to the nucleus
Equation: phospho-CTNNB1 {O-phospho-L-serine at 552} [cytosol] -> phospho-CTNNB1 {O-phospho-L-serine at 552} [nucleoplasm]
PMID: 35033019, 24342833, 10198061, 15208637, 20453844, 15173161, 22014570
Next: step 2

Step 2: Beta-catenin enhances association of IRF3 with CBP/p300
Equation: p-T,4S-IRF3:p-T,4S-IRF3 + phospho-CTNNB1 {O-phospho-L-serine at 552} + Promotor region of interferon beta + CBP/p300 -> beta-catenin:IRF3:p300
Takes place in: nucleoplasm
Where:
  p-T,4S-IRF3:p-T,4S-IRF3 = complex of 2 phospho-IRF3 {O-phospho-L-serine at 396, O-phospho-L-serine at 398, O-phospho-L-serine at 402, O-phospho-L-serine at 405, O-phospho-L-threonine at 404}
  CBP/p300 = any of CREBBP, EP300
  beta-catenin:IRF3:p300 = complex of p-T,4S-IRF3:p-T,4S-IRF3, phospho-CTNNB1 {O-phospho-L-serine at 552}, Promotor region of interferon beta, CBP/p300
PMID: 9541017, 20453844
Follows, from another pathway: Dimerized phospho-IRF3 migrates to the nucleus (in IRF3 mediated activation of type 1 IFN)

Genes (4): CREBBP, CTNNB1, EP300, IRF3